Organism: Anaerosolibacter carboniphilus. Proteins placed by automatic annotation (unreviewed entries).

Sub-pathway: phenylpyruvate from prephenate
Step 1 of 1: prephenate dehydratase (EC 4.2.1.51). Genes: pheA (HNQ80_003786, A0A841KWB2)
  prephenate + H(+) = 3-phenylpyruvate + CO2 + H2O [RHEA:21648]

Pathway: L-phenylalanine biosynthesis (amino-acid biosynthesis) in Anaerosolibacter carboniphilus.
